Organism: Corynebacterium maris DSM 45190. Proteins placed by automatic annotation (unreviewed entries).

Other members. Genes: B841_05575 (S5TIN7)

Pathway: phytoene biosynthesis (carotenoid biosynthesis) in Corynebacterium maris DSM 45190.
